Root angle formation: elongation and curvature response

Organism: Selaginella moellendorffii
Source: Plant Reactome R-SMO-9916190; GO: gravitropism (GO:0009630)

Inferred computationally, by protein orthology, from the curated rice pathway; names of forms and residue numbers follow that pathway's proteins.

Part of: Root gravitropism
Sub-pathways:
- Reactive oxygen species (ROS) homeostasis

Steps (the source gives no order; links and order are inferred where one step's product is used by another):

Step 1: transport of OsEGT2 from cytosol to nucleus
Inputs: Homologues of OsEGT2 [cytosol]
Outputs: Homologues of OsEGT2 [nucleoplasm]
Where:
  Homologues of OsEGT2 = any of LOC9640936, LOC9637297
Followed by: step 2

Step 2: Oligomerization of OsEGT2
Inputs: 8 Homologues of OsEGT2
Outputs: EGT2TF complex
Takes place in: nucleoplasm
Where:
  EGT2TF complex = complex of 8 Homologues of OsEGT2

Step 3: Expression of OsDrAp2
Outputs: LOC9636702
Takes place in: nucleoplasm

Step 4: cell wall loosening by expansins
Inputs: Cell Wall Martix [plant-type cell wall]
Outputs: XXXG xyloglucan [Golgi lumen] + (1,4-beta-D-glucan) [plant-type cell wall]
Catalyst: Expansins [extracellular region], structural constituent of cell wall
Where:
  XXXG xyloglucan = XXXG xylogulcan
  Expansins = any of Homologues of OsEXPA19, Homologues of OsEXPA20, Homologues of OsEXPA3
  Homologues of OsEXPA19 = any of OsEXPA19 (LOC9652776), OsEXPA19 (LOC9660877)
  Homologues of OsEXPA20 = any of OsEXPA20 (LOC9652776), OsEXPA20 (LOC9660877)
  Homologues of OsEXPA3 = any of OsEXPA3 (LOC9660877), OsEXPA3 (LOC9652776)

Members (sub-pathways included) (17): LOC9630861, LOC9631166, LOC9632963, LOC9634650, LOC9636702, LOC9637297, LOC9640936, LOC9643979, LOC9645667, LOC9648259, LOC9648821, LOC9652776, LOC9656962, LOC9657121, LOC9659737, LOC9660877, LOC9662463
Oryza sativa Japonica Group genes: RBOHE, RBOHF